# Solyc09g090130.2 targets (part 2 of 2)

Organism: Solanum lycopersicum
Source: PlantRegMap
Method: promoter scan with the factor's binding motif, no further support

Genes with the motif in their promoter, continued:
Solyc04g074070.1, Solyc12g005820.1, Solyc04g077670.2, Solyc06g083550.1, Solyc07g053910.2, Solyc01g005820.2, Solyc02g082240.1, Solyc04g080440.2, Solyc00g046580.1, Solyc11g020920.1, Solyc07g040940.2, Solyc03g005060.2, Solyc04g081730.2, Solyc12g098370.1, Solyc01g105570.2, Solyc01g103200.2, Solyc09g089860.2, Solyc02g021040.1, Solyc09g075770.1, Solyc04g009210.1, Solyc09g009750.1, Solyc04g051290.1, Solyc06g068000.1, Solyc00g297330.1, Solyc01g009960.2,
CRCb, Solyc08g081950.2, Solyc01g099450.2, Solyc04g008260.2, Solyc04g018150.1, Solyc06g036620.1, Solyc01g098010.2, Solyc01g058310.1, Solyc03g058280.1, Solyc09g091850.2, Solyc04g052930.1, Solyc11g066670.1, Solyc08g007300.1, Solyc05g017990.2, Solyc12g087920.1, Solyc05g046340.1, Solyc06g076090.2, Solyc07g021400.1, Solyc01g067150.1, Solyc08g076130.2, Solyc09g014480.1, Solyc11g018500.1, Solyc07g049590.2, Solyc05g026510.2, Solyc07g008830.1,
Solyc08g044220.1, Solyc04g025310.1, Solyc08g077420.2, Solyc03g033610.1, Solyc04g009500.2, Solyc02g061990.2, Solyc07g032570.1, Solyc07g064580.2, Solyc06g075010.2, Solyc06g068020.1, Solyc03g063850.1, Solyc11g005770.1, p69d, Solyc09g082700.2, Solyc07g017580.1, Solyc08g062090.1, Solyc02g093980.2, Solyc10g054220.1, Solyc02g036250.1, Solyc04g071020.1, Solyc10g051080.1, Solyc10g007380.1, Solyc12g057000.1, Solyc05g015330.1, Solyc01g108220.2,
Solyc07g063670.2, Solyc02g037510.2, Solyc00g029190.2, Solyc12g042940.1, Solyc11g070120.1, Solyc07g054010.1, Solyc01g112230.2, Solyc01g005600.2, Solyc04g018260.1, Solyc09g055580.1, Solyc02g077950.1, Solyc05g053870.2, Solyc01g087630.1, Solyc08g007640.1, Solyc04g049310.1, Solyc07g039520.1, Solyc11g018720.1, Solyc00g130180.1, Solyc08g082670.2, Solyc08g065230.1, Solyc02g082620.1, Solyc07g056180.1, Solyc02g080710.1, Solyc09g064550.1, Solyc02g005350.2,
Solyc09g098340.2, Solyc01g110800.2, Solyc11g066350.1, Solyc00g005090.1, Solyc10g050170.1, Solyc12g027580.1, Solyc05g005740.2, Solyc08g067930.2, Solyc12g011040.1, Solyc07g066300.2, Solyc09g042630.1, Solyc04g015740.2, Solyc07g042880.1, Solyc06g076510.2, Solyc03g115130.2, Solyc05g018360.1, Solyc12g007320.1, Solyc07g052490.2, Solyc02g085720.1, Solyc08g067890.2, Solyc06g075800.1, Solyc00g009650.1, Solyc10g047800.1, Solyc12g014150.1, Solyc04g080100.2,
Solyc11g062090.1, Solyc01g104980.2, Solyc01g010450.1, Solyc10g078950.1, Solyc03g122220.1, Solyc10g085680.1, Solyc02g083370.1, Solyc07g063990.1, Solyc02g062450.1, Solyc09g065710.1, SODCC.1, Solyc10g009280.2, Solyc00g011660.1, Solyc10g054530.1, Solyc04g016290.2, Solyc09g074190.1, Solyc11g068670.1, Solyc10g084560.1, Solyc01g106040.2, Solyc03g078700.2, Solyc10g076860.1, Solyc12g042860.1, Solyc05g041260.1, AG1, Solyc11g071770.1,
Solyc11g007530.1, Solyc12g017960.1, Solyc03g119200.2, Solyc11g068460.1, Solyc05g044530.1, Solyc12g010310.1, Solyc03g095320.1, Solyc10g050920.1, ABCB14, Solyc04g077090.1, Solyc09g075860.2, Solyc06g064780.1, Solyc09g074470.2, Solyc12g006630.1, Solyc00g020960.1, Solyc07g062870.2, Solyc02g032630.1, Solyc09g065120.2, Solyc01g098750.2, Solyc09g018370.2, Solyc01g108660.2, Solyc05g005190.2, Solyc10g074620.1, Solyc03g006210.1, Solyc12g011470.1,
Solyc05g018770.1, Solyc04g080420.2, Solyc00g049920.1, Solyc07g005060.2, Solyc01g091840.2, Solyc05g050720.2, Solyc04g015360.2, Solyc03g031450.2, Solyc07g062790.1, Solyc05g015840.2, Solyc05g046290.2, Solyc05g016250.2, Solyc01g014010.1, Solyc10g050780.1, Solyc08g068890.1, Solyc07g007710.2, Solyc07g062230.2, Solyc07g021330.1, Solyc09g025200.1, Solyc11g072830.1, Solyc08g068640.2, Solyc12g009080.1, Solyc08g068690.1, Solyc08g082650.2, Solyc07g006130.1,
Solyc04g009880.1, LOG6, Solyc04g078650.2, Solyc04g009370.2, Solyc09g042370.1, Solyc03g117260.1, Solyc03g031980.2, Solyc09g075090.1, Solyc03g062700.2, Solyc03g059330.1, Solyc11g007130.1, Solyc04g050300.1, Solyc08g074810.1, Solyc05g014480.2, Solyc09g007250.2, Solyc03g044800.1, Solyc12g005860.1, Solyc10g046900.1, Solyc12g038540.1, Solyc10g036730.1, Solyc10g085380.1, Solyc04g017730.1, Solyc12g019830.1, Solyc02g077830.1, Solyc00g126440.1,
Solyc02g032760.1, Solyc00g121730.1, Solyc01g007760.2, Solyc01g102350.2, Solyc01g098840.2, Solyc09g082780.2, Solyc11g062410.1, Solyc02g071510.2, CIF1, Solyc05g039910.1, Solyc12g049350.1, Solyc03g111460.1, Solyc04g026260.1, Solyc05g055720.1, Solyc07g006190.2, Solyc08g006730.1, Solyc07g039510.2, Solyc02g065090.2, Solyc01g016830.1, Solyc08g006230.2, Solyc12g010800.1, Solyc11g020970.1, Solyc06g018100.2, Solyc08g007700.1, Solyc08g048410.1,
Solyc05g032890.1, Solyc07g055600.1, Solyc11g065870.1, Solyc00g005040.2, Solyc05g051860.2, Solyc04g017990.1, Solyc04g050320.1, Solyc12g088960.1, Solyc02g032740.1, Solyc03g096470.1, Solyc01g014290.1, Solyc07g063650.2, Solyc08g014230.2, Solyc07g040780.2, Solyc01g014980.2, Solyc11g007370.1, Solyc02g079900.1, Solyc03g059180.2, Solyc09g075750.1, Solyc09g010550.2, Solyc11g008010.1, Solyc12g056700.1, ACS1B, Solyc04g005870.1, Solyc08g083360.2,
Solyc07g005690.2, Solyc08g061410.1, Solyc06g076450.2, Solyc10g011910.2, Solyc05g043300.1, Solyc04g017840.1, Solyc10g033560.1, Solyc04g055000.2, Solyc00g034010.1, Solyc06g083250.2, Solyc11g008920.1, Solyc04g072650.1, Solyc11g006780.1, AN35, Solyc09g031690.2, AREB1, Solyc12g077680.1, Solyc12g087930.1, Solyc07g049700.1, Solyc01g018060.1, Solyc03g082870.2, Solyc06g051080.2, Solyc05g053040.2, Solyc01g008150.1, Solyc06g053890.1,
Solyc02g094180.2, Solyc12g088390.1, Solyc12g036280.1, Solyc02g089290.2, Glb2, Solyc03g006920.2, Solyc03g116240.2, Solyc00g174330.2, NRAMP1, Solyc08g028810.1, Solyc02g071130.2, Solyc10g028550.1, Solyc05g010450.1, Solyc02g014640.1, Solyc10g080180.1, Solyc08g062800.2, Solyc03g051750.1, Solyc03g120620.2, Solyc08g063000.2, Solyc09g082770.2, Solyc11g005520.1, Solyc12g010280.1, Solyc06g031690.2, Solyc12g044490.1, Solyc05g012530.1,
Solyc12g096210.1, Solyc02g078270.2, Solyc02g069320.1, Solyc00g006510.1, Solyc05g024210.1, Solyc11g010460.1, Solyc06g050470.1, Solyc02g062360.2, Solyc04g078060.1, Solyc03g118470.2, Solyc01g020330.2, Solyc02g076750.1, Solyc04g080720.2, Solyc01g098900.2, Solyc01g009980.1, Solyc05g032840.1, Solyc05g056070.2, Solyc03g093340.2, Solyc06g064720.1, Solyc00g316730.1, Solyc06g059770.1, Solyc08g042090.1, Solyc04g015910.1, Solyc02g078580.1, Solyc07g032470.1,
Solyc08g068520.2, Solyc10g018310.1, Solyc03g114540.1, Solyc06g051170.2, Solyc10g075160.1, Solyc02g078060.1, Solyc01g009190.1, Solyc09g090940.2, Solyc06g069830.1, Solyc11g008940.1, Solyc01g103820.1, Solyc02g071650.1, Solyc04g016030.1, Solyc09g020030.1, Solyc05g041760.1, Solyc07g041560.1, Solyc01g110230.1, Solyc03g111220.1, Solyc09g018120.1, Solyc04g049640.1, Solyc05g043350.2, Solyc04g005560.2, Solyc05g013390.1, Solyc10g079690.1, Solyc11g040190.1,
Solyc11g071940.1, Solyc06g048720.1, Solyc12g006270.1, Solyc09g042430.1, ABCB6, Solyc03g043780.1, Solyc09g083270.2, Solyc06g076610.2, Solyc04g076200.2, Solyc10g045600.1, Solyc04g014400.2, Solyc02g086220.2, Solyc04g079860.1, Solyc08g029130.2, Solyc08g067800.1, Solyc01g010870.2, Solyc05g025620.1, Solyc04g051170.1, CPS, Solyc10g080320.1, Solyc01g090850.2, Solyc03g098560.1, Solyc02g092080.1, Solyc05g018320.2, Solyc08g082640.2,
Solyc02g077100.2, Solyc01g007110.2, Solyc08g067640.1, Solyc03g044630.1, Solyc03g083110.1, Solyc05g041500.1, Solyc01g067980.1, Solyc09g042770.2, Solyc05g014740.1, Solyc10g008930.1, Solyc03g093140.2, Solyc12g056120.1, sbt4a, Solyc11g008560.1, Solyc08g047910.1, Solyc05g016610.1, Solyc03g077890.1, Solyc06g019190.1, Solyc04g007120.2, Solyc12g056950.1, ACAT3, Solyc02g087910.1, Solyc12g098260.1, Solyc09g015120.2, Solyc01g016650.1,
Solyc07g041360.1, Solyc04g016060.1, Solyc03g078480.1, Solyc12g038360.1, Solyc08g081550.2, Solyc08g029140.1, Solyc12g062170.1, Solyc08g068130.1, Solyc05g018690.1, Solyc10g061970.1, TSW12, Solyc00g063110.2, Solyc05g017800.1, Solyc07g006330.1, Solyc02g005220.1, Solyc11g072760.1, Solyc04g051630.1, Solyc02g082970.1, Solyc02g068960.1, Solyc06g054260.1, SP9D, Solyc08g076800.2, Solyc03g112870.2, Solyc01g087050.2, Solyc02g072560.1,
Solyc01g058020.2, Solyc00g104940.1, Solyc03g111010.2, Solyc11g011160.1, Solyc03g061650.1, Solyc08g067660.2, Solyc12g038320.1, Solyc05g008600.2, NSY, Solyc05g007550.1, Solyc10g050670.1, Solyc07g008330.2, Solyc04g008630.2, Solyc03g116220.1, Solyc12g015800.1, Solyc00g111270.1, Solyc01g107890.2, Solyc07g064640.2, Solyc10g084430.1, Solyc03g033280.1, Solyc00g007150.2, Solyc10g039280.1, Solyc01g005440.2, Solyc11g012980.1, Solyc07g025460.1,
Solyc01g044470.1, Solyc09g013070.2, Solyc01g106390.2, Solyc03g006430.2, Solyc12g094500.1, Solyc02g090100.1, CIP1, Solyc07g052930.2, Solyc05g054250.1, Solyc01g091860.2, Solyc07g016220.2, Solyc01g109310.2, Solyc02g030540.1, Solyc05g015240.1, Solyc09g090970.2, ACS2, Solyc07g066680.1, Solyc02g072130.2, Solyc01g006850.1, Solyc12g008900.1, Solyc02g094220.1, Solyc01g047580.1, Solyc10g079900.1, Solyc02g050120.1, Solyc07g055910.2,
Solyc01g034020.2, Solyc08g013960.1, Solyc09g092390.2, Solyc03g098290.2, Solyc05g013230.1, Solyc02g071970.1, Solyc00g007210.1, Solyc00g007190.2, Solyc03g044360.1, Solyc03g077910.2, Solyc01g006690.2, Solyc07g021680.1, Solyc03g123740.2, Solyc10g080100.1, Solyc09g010510.2, Solyc08g066550.2, Solyc11g022460.1, Solyc08g045750.1, Aucsia-1, Solyc04g076660.2, CyP, Solyc10g074810.1, Solyc08g059770.1, Solyc00g313530.1, Solyc09g089740.2,
Solyc10g006830.2, Solyc08g081600.1, Solyc04g024790.1, Solyc01g108420.2, Solyc11g039520.1, Solyc11g020960.1, Solyc09g010450.1, Solyc03g082460.1, Solyc03g112490.1, Solyc09g092400.1, Solyc09g075290.2, Solyc08g016480.1, Solyc02g069650.1, Solyc11g066490.1, Solyc01g058100.2, Solyc04g055260.2, Solyc01g009690.1, Solyc09g010330.2, Solyc05g009780.2, Solyc09g011180.1, Solyc09g092560.2, Solyc10g033570.1, Solyc04g014470.2, Solyc02g092300.1, NHX1,
GGP2, Solyc04g015320.1, Solyc06g076080.1, Solyc06g069710.2, Solyc02g078000.2, Solyc10g047350.1, Solyc11g006580.1, Solyc07g016040.1, Solyc02g069660.2, Solyc10g007830.1, Solyc05g013970.2, Solyc04g007880.2, Solyc10g081350.1, fin1, Solyc06g072360.2, Solyc01g104530.2, Solyc04g071210.1, Solyc02g063460.1, Solyc01g008190.2, Solyc03g117760.2, Solyc03g098690.1, Solyc02g069390.1, Solyc06g083440.2, Solyc11g007850.1, Solyc10g012050.2,
Solyc07g053550.1, Solyc05g023770.2, Solyc06g074820.2, Solyc07g032400.1, Solyc10g047810.1, Solyc07g054020.1, Solyc08g022140.1, Solyc08g042010.2, Solyc11g045480.1, Solyc04g051720.2, Solyc12g099650.1, Solyc10g036690.1, Solyc03g116180.1, Solyc02g064650.2, Solyc02g090130.2, Solyc00g005980.1, Solyc07g006580.2, Solyc02g021780.1, Solyc08g062110.1, Solyc11g068840.1, Solyc03g111240.1, Solyc12g096030.1, Solyc08g066780.1, Solyc12g035840.1, Solyc03g116760.2,
Solyc07g045390.1, GS1, Solyc01g007260.2, Solyc12g009600.1, Solyc07g066570.2, Solyc03g044910.1, Solyc06g005920.1, Solyc04g079840.2, Solyc09g011140.2, Solyc06g053930.2, Solyc12g038600.1, Solyc06g069000.2, Solyc12g088510.1, Solyc12g096800.1, Solyc12g042190.1, Solyc08g005350.2, Solyc05g016240.2, Solyc03g044220.1, Solyc11g008200.1, Solyc06g083740.1, Solyc09g064940.2, Solyc06g052030.2, PAL2, Solyc07g008070.1, Solyc01g109390.2,
Solyc10g050690.1, Solyc07g044960.1, Solyc02g030490.1, FZY, Solyc06g073980.2, clpP2, Solyc00g014990.1, Solyc12g009190.1, Solyc09g072860.1, Solyc02g072170.2, Solyc00g036760.1, Solyc12g019840.1, Solyc03g042510.1, Solyc07g065480.2, Solyc10g012030.2, Solyc04g053000.1, SIZ1, Solyc01g015020.2, Solyc12g009370.1, Solyc00g090110.1, Solyc04g005290.2, Solyc04g011770.2, Solyc10g012000.1, Solyc06g008290.2, Solyc06g009840.2,
Solyc07g017870.1, Solyc03g077950.1, Solyc08g075290.1, Solyc03g043580.1, LAT61, Solyc12g021350.1, Solyc05g023600.1, Solyc04g008650.2, Solyc06g071470.2, Solyc01g087580.2, Solyc12g008670.1, Solyc12g070080.1, Solyc11g012870.1, Solyc11g064830.1, Solyc06g005320.1, Solyc09g089590.1, Solyc04g076570.2, Solyc06g036470.1, Solyc06g053880.1, Solyc07g017740.2, Solyc01g088790.2, Solyc05g013400.2, Solyc01g009990.2, Solyc03g063160.1, Solyc05g008100.1,
Solyc07g005080.1, Solyc10g006440.2, Solyc07g052580.1, Solyc09g097760.2, Solyc03g078770.2, Solyc05g041320.1, Solyc09g065920.2, Solyc00g005060.1, SIP, Solyc12g062460.1, Solyc04g049650.1, Solyc08g028890.1, Solyc02g093350.2, Solyc12g009610.1, Solyc10g018510.1, CURL3, Solyc12g042010.1, Solyc12g014030.1, Solyc03g095560.1, Solyc02g061760.2, Solyc08g080880.1, Solyc00g024170.1, Solyc12g041930.1, Solyc00g010540.1, Solyc09g031910.1,
Solyc09g083280.2, Solyc02g091020.1, Solyc02g089010.1, Solyc01g066290.2, Solyc06g007260.1, Solyc07g066470.2, Solyc12g062810.1, Solyc07g043120.1, Solyc12g044590.1, Solyc01g005160.2, Solyc03g093420.1, Solyc06g008500.2, Solyc00g133110.1, Solyc12g008750.1, Solyc11g069600.1, Solyc11g071510.1, Solyc02g055350.1, Solyc09g055970.1, Solyc10g055310.1, Solyc12g039210.1, Solyc06g010230.2, Solyc04g026380.2, Solyc08g083080.2, Solyc10g009040.2, Solyc09g072850.1,
Solyc03g120300.2, Solyc04g078610.2, Solyc05g026450.1, Solyc11g005490.1, Solyc01g102840.2, Solyc10g007510.1, Solyc08g047900.1, Solyc03g115600.2, Solyc06g009850.1, Solyc09g098350.2, Solyc00g088210.1, Solyc04g017780.1, Solyc04g025140.1, Solyc10g036620.1, Solyc03g112800.1, Solyc05g045960.1, Solyc10g083440.1, Solyc08g006310.2, Solyc09g064640.1, JAZ2, Solyc08g005720.2, Solyc11g005290.1, Solyc00g257110.2, Solyc09g091130.2, Solyc01g099340.2,
Solyc02g032780.1, Solyc04g009670.1, Solyc12g019480.1, Solyc03g063470.1, Solyc02g093430.2, Solyc03g006780.2, Solyc05g008290.2, Solyc09g008200.2, Solyc08g005950.2, Solyc01g017680.1, Solyc01g005760.2, Solyc12g088400.1, Solyc04g016340.1, Solyc03g034390.1, Solyc06g068530.1, Solyc01g067640.2, Solyc04g009700.2, Solyc01g106870.2, Solyc01g057240.1, Solyc01g060220.1, Solyc12g099910.1, LTM, Solyc06g073270.2, Solyc01g006360.2, Solyc06g036360.1,
Solyc04g007910.2, Solyc01g016470.2, Solyc10g050180.1, Solyc08g044300.1, Solyc02g082330.1, Solyc01g020230.2, Solyc11g069030.1, Solyc01g073780.2, Solyc04g047720.2, Solyc09g007460.2, Solyc11g032230.1, Solyc03g083740.1, Solyc02g070890.2, Solyc02g069900.1, Solyc08g075320.2, Solyc04g078190.2, Solyc10g084210.1, Solyc09g074590.1, Solyc09g089640.2, Solyc10g050550.1, Solyc09g009220.2, Solyc09g015890.2, Solyc02g088820.2, Solyc10g006540.2, Solyc02g030150.1,
Solyc02g068980.1, Solyc03g034220.2, Solyc02g080850.1, Solyc04g077080.1, Solyc11g007360.1, Solyc05g055940.2, Solyc09g064970.1, Solyc01g008560.2, Solyc05g009800.2, Solyc12g088340.1, FZY3, Solyc12g019820.1, BTF3, Solyc11g011240.1, Solyc06g035840.1, Solyc05g050130.2, Solyc11g005020.1, Solyc01g014670.1, Solyc02g094390.2, ER5, Solyc02g064710.2, Solyc02g061820.2, Solyc02g087140.2, Solyc03g114470.2, Solyc03g117560.2,
Solyc01g020100.1, Solyc05g052760.2, Solyc09g075040.2, Solyc11g008670.1, Solyc09g011810.2, Solyc04g025460.1, Solyc03g032000.2, Solyc05g016680.1, Solyc12g038440.1, Solyc06g072020.1, Solyc02g080630.2, Solyc07g063460.1, Solyc12g042850.1, Solyc03g032090.1, Solyc07g042420.1, Solyc12g038450.1, Solyc00g006560.1, ARF24, CYP51, Solyc02g087120.2, Solyc07g043580.2, Solyc09g065560.2, Solyc01g010820.2, Solyc07g021490.1, Solyc08g008190.2,
Solyc06g060880.2, Solyc09g082350.1, Solyc05g009410.1, Solyc08g008220.2, sbt4c, Solyc01g015200.1, Solyc02g087130.2, Solyc05g007960.2, Solyc09g091250.2, MKK2, Solyc08g078290.1, Solyc04g080120.1, Solyc01g094820.2, Solyc02g065130.1, Solyc11g066530.1, Solyc03g025890.1, Solyc09g064150.1, Solyc08g074680.2, Solyc01g104020.2, Solyc04g018020.1, Solyc01g105620.2, Solyc07g049390.1, Solyc03g044270.2, Solyc08g060870.1, Solyc01g108730.1,
Solyc04g049770.2, Solyc02g014320.1, Solyc05g041530.2, Solyc06g083610.2, Solyc11g012700.1, Solyc05g050370.1, Solyc09g097870.2, Solyc06g050320.2, Solyc08g074860.1, Solyc08g074900.1, Solyc12g096250.1, Solyc02g078650.2, Solyc08g077600.1, Solyc05g053770.2, Solyc07g054330.2, Solyc08g041880.1, Solyc03g071630.1, Solyc07g008860.2, Solyc02g072090.1, Solyc11g072550.1, Solyc04g050410.1, Solyc09g012030.1, Solyc06g053720.1, Solyc01g104670.2, Solyc02g014300.1,
Solyc04g009870.1, Solyc04g081570.2, Solyc05g054700.2, Solyc07g066150.1, Solyc09g011260.1, Solyc03g093850.1, Solyc05g018580.1, Solyc10g049220.1, Solyc06g069680.1, Solyc02g062750.2, Solyc01g091440.2, Solyc11g010120.1, Solyc09g018320.1, Solyc07g017250.2, Solyc12g010990.1, OFP19, Solyc01g110430.2, Solyc06g053680.1, Solyc00g014390.1, Solyc04g079740.2, Solyc02g087290.2, Solyc08g059670.1, Solyc06g052070.2, Solyc11g013450.1, Solyc03g058320.1,
Solyc12g008800.1, Solyc06g066490.1, Solyc10g055480.1, Solyc06g054080.2, Solyc10g054260.1, FBA4, Solyc02g080730.1, Solyc02g080720.1, Solyc01g058560.1, Solyc09g090500.2, Solyc00g024690.1, Solyc11g010340.1, Solyc06g071220.1, Solyc01g017590.1, Solyc05g008340.2, Solyc09g031550.1, Solyc02g076710.2, Solyc03g123960.2, Solyc04g049720.2, Solyc05g010490.1, Solyc10g080230.1, Solyc08g007250.1, XET2, Solyc01g096860.1, Solyc01g005580.2,
Solyc05g013440.2, Solyc00g099160.1, Solyc06g005310.2, Solyc10g007370.1, Solyc03g082990.2, Solyc09g055370.1, Solyc12g042520.1, CAB-10A, Solyc07g037900.1, LOG8, Solyc10g005170.1, Solyc04g077280.2, Solyc06g074230.2, Solyc00g055940.1, Solyc11g069480.1, GH3-9, Solyc05g026560.2, Solyc07g065440.2, Solyc04g074570.1, Solyc08g075110.1, ERF4, Solyc04g014290.1, Solyc05g056380.2, Solyc04g047680.1, Solyc09g065990.2,
Solyc09g018870.1, Solyc12g049320.1, Solyc12g010730.1, Solyc12g077610.1, Solyc01g068050.2, Solyc06g050890.1, ERF2, Solyc04g005830.2, Solyc02g065310.1, Solyc09g059880.1, Solyc09g016940.2, Solyc12g088520.1, Solyc11g013280.1, Solyc09g065270.2, Solyc10g008750.2, Solyc06g011590.1, Solyc02g072200.1, Solyc09g064320.2, Solyc05g050990.1, Solyc04g071270.1, Solyc04g072220.2, Solyc12g043020.1, Solyc01g103580.2
